# Carbapenem biosynthesis - Halomonas huangheensis
KEGG pathway hhu00332
Organism: Halomonas huangheensis (Prokaryotes > Bacteria > other Gammaproteobacteria > Halomonas)
Derived from the reference map by orthology, which does not show that the pathway is active here.
Class: Metabolism > Biosynthesis of other secondary metabolites

[Reactions]
  L-Glutamate => L-Glutamyl 5-phosphate. ATP + L-Glutamate <=> ADP + L-Glutamyl 5-phosphate (R00239, EC 2.7.2.11). Catalysed by glutamate 5-kinase: AR456_02355.
  L-Glutamyl 5-phosphate => L-Glutamate 5-semialdehyde. L-Glutamate 5-semialdehyde + Orthophosphate + NADP+ <=> L-Glutamyl 5-phosphate + NADPH + H+ (R03313, EC 1.2.1.41). Catalysed by glutamate-5-semialdehyde dehydrogenase: AR456_11825.
